Organism: Panicum hallii var. hallii ("HAL2")

Inferred computationally, by protein orthology, from the curated rice pathway; names of forms and residue numbers follow that pathway's proteins.

Steps:

(1) pyruvate + CoA-SH + NAD+ => acetyl-CoA + CO2 + NADH + H+
Equation: PYR + CoA-SH + NAD+ => Ac-CoA + CO2 + NADH + H+
Compartment: mitochondrial matrix
Catalyst: PDH complex, obsolete pyruvate dehydrogenase activity
Where:
  PYR = pyruvate
  CoA-SH = coenzyme A(4-)
  Ac-CoA = acetyl-CoA(4-)
  PDH complex = complex of 12 LPD E3:FAD complex, 20 PDH E1 heterotetramer, 20 PDH E2 trimer
  LPD E3:FAD complex = complex of FAD, LPDE3-1 (LOC_OS01G22520.1) (GQ55_5G383900)
  PDH E1 heterotetramer = complex of 2 Ghost homologue of PDHE1A, 2 Ghost homologue of PDHE1B, 2 FAD
  PDH E2 trimer = complex of 3 Ghost homologue of PDHE2
Leads on, in another pathway, to: oxaloacetate + acetyl-CoA + H2O => citrate + CoA-SH

Participating genes (1): GQ55_5G383900

These steps make up the pathway: Mitochondrial pyruvate metabolism
Plant Reactome R-PHH-1119351; GO: pyruvate catabolic process (GO:0042867)

Parent pathway: Generation of precursor metabolites and energy